A KEGG organism pathway
Organism: Maniola jurtina (meadow brown) (Eukaryotes > Animals > Insects > Lepidoptera)
Genes are placed on KEGG's reference pathway by orthology. The organism may not use every step.

Genes
* Roc1a (123866146): RING-box protein 1A [K03868; EC 2.3.2.32]
* Cul4 (123878166): cullin-4A isoform X1 [K10609]
* pic (123874728): DNA damage-binding protein 1 [K10610]
* Rad23 (123880869): UV excision repair protein RAD23 homolog A [K10839]
* 123868549: myosin light chain 3, skeletal muscle isoform-like [K10840]
* 123878805: caltractin-like isoform X1 [K10840]
* 123871652: DNA excision repair protein ERCC-6-like [K10841]
* RpII215 (123875071): DNA-directed RNA polymerase II subunit RPB1 [K03006; EC 2.7.7.6]
* RpII140 (123880852): DNA-directed RNA polymerase II subunit RPB2 [K03010; EC 2.7.7.6]
* RpII33 (123875213): DNA-directed RNA polymerase II subunit RPB3 [K03011]
* Polr2D (123872493): DNA-directed RNA polymerase II subunit Rpb4 [K03012]
* Rpb5 (123875484): DNA-directed RNA polymerases I, II, and III subunit RPABC1 isoform X1 [K03013]
* RpII18 (123876645): DNA-directed RNA polymerases I, II, and III subunit RPABC2 [K03014]
* Rpb7 (123874849): DNA-directed RNA polymerase II subunit RPB7 [K03015]
* Rpb8 (123878899): DNA-directed RNA polymerases I, II, and III subunit RPABC3 [K03016]
* RpII15 (123864973): DNA-directed RNA polymerase II subunit RPB9 [K03017]
* Rpb10 (123877348): DNA-directed RNA polymerases I, II, and III subunit RPABC5 [K03007]
* Rpb12 (123876077): DNA-directed RNA polymerases I, II, and III subunit RPABC4 [K03009]
* Rpb11 (123878472): DNA-directed RNA polymerase II subunit RPB11 [K03008]
* Polr2M (123881177): uncharacterized protein LOC123881177 [K21987]
* Cdk7 (123874522): cyclin-dependent kinase 7 [K02202; EC 2.7.11.22, 2.7.11.23]
* Mat1 (123865689): CDK-activating kinase assembly factor MAT1 [K10842]
* CycH (123877035): cyclin-H [K06634]
* hay (123868416): general transcription and DNA repair factor IIH helicase subunit XPB [K10843; EC 5.6.2.4]
* Xpd (123874544): general transcription and DNA repair factor IIH helicase subunit XPD [K10844; EC 5.6.2.3]
* Tfb5 (123873582): general transcription factor IIH subunit 5 [K10845]
* Tfb1 (123876766): general transcription factor IIH subunit 1 [K03141]
* Ssl1 (123872669): general transcription factor IIH subunit 2 [K03142]
* 123879994: general transcription factor IIH subunit 2-like [K03142]
* Tfb4 (123877652): general transcription factor IIH subunit 3 [K03143]
* mrn (123875919): general transcription factor IIH subunit 4 [K03144]
* Xpac (123872126): DNA repair protein complementing XP-A cells homolog [K10847]
* RpA-70 (123872660): replication protein A 70 kDa DNA-binding subunit [K07466]
* RPA2 (123872582): replication protein A 32 kDa subunit [K10739]
* mei-9 (123869534): DNA repair endonuclease XPF isoform X1 [K10848; EC 3.1.-.-]
* Ercc1 (123867867): DNA excision repair protein ERCC-1 isoform X1 [K10849]
* PolD1 (123881017): DNA polymerase delta catalytic subunit [K02327; EC 2.7.7.7]
* PolD2 (123868261): DNA polymerase delta subunit 2 [K02328]
* PolD3 (123868667): DNA polymerase delta subunit 3 [K03504]
* DNApol-epsilon255 (123875357): DNA polymerase epsilon catalytic subunit 1 isoform X1 [K02324; EC 2.7.7.7]
* DNApol-epsilon58 (123865456): DNA polymerase epsilon subunit 2 [K02325; EC 2.7.7.7]
* Chrac-14 (123877958): DNA polymerase epsilon subunit 3 [K02326; EC 2.7.7.7]
* PolE4 (123866884): DNA polymerase epsilon subunit 4 [K03506; EC 2.7.7.7]
* Pcna (123866836): proliferating cell nuclear antigen [K04802]
* Gnf1 (123864364): replication factor C subunit 1 [K10754]
* 123864800: replication factor C subunit 4 [K10755]
* RfC4 (123876456): replication factor C subunit 2 [K10755]
* RfC38 (123870414): replication factor C subunit 3 [K10756]
* RfC3 (123872643): replication factor C subunit 5 isoform X1 [K10756]
* DNAlig1 (123865432): DNA ligase 1 isoform X1 [K10747; EC 6.5.1.1, 6.5.1.6, 6.5.1.7]

This pathway is Nucleotide excision repair - Maniola jurtina (meadow brown).
KEGG pathway mju03420
Class: Genetic Information Processing > Replication and repair
